Organism: Arachis ipaensis

Inferred computationally, by protein orthology, from the curated rice pathway; names of forms and residue numbers follow that pathway's proteins.

Steps in order:

(1) GA14+O2+alpha-ketoglutarate->GA37+CO2+succinate
Equation: GA14 + O2 + 2OG => GA37 + CO2 + SUCCA
Compartment: cytosol
Where:
  GA14 = gibberellin A14
  2OG = 2-oxoglutarate(2-)
  GA37 = gibberellin A37
  SUCCA = succinate(2-)
Leads to: step 2

(2) GA37+alpha-ketoglutarate+O2->GA36+succinate+CO2+H2O
Equation: GA37 + 2OG + O2 => GA36 + SUCCA + CO2 + H2O
Compartment: cytosol
Where:
  GA36 = gibberellin A36
Leads to: step 3

(3) GA36+O2+alpha-ketoglutarate->GA4+succinate+CO2
Equation: GA36 + O2 + 2OG => GA4 + SUCCA + CO2
Compartment: cytosol
Where:
  GA4 = gibberellin A4

Name of the pathway: Gibberellin biosynthesis II (early C-3 hydroxylation)
Plant Reactome R-AIP-1119377; GO: gibberellin biosynthetic process (GO:0009686)

Parent pathway: Hormone signaling, transport, and metabolism